1-deoxy-D-xylulose 5-phosphate biosynthesis in Paenibacillus lautus

Class: Metabolic intermediate biosynthesis. Proteins placed by automatic annotation (unreviewed entries).

Sub-pathway: 1-deoxy-D-xylulose 5-phosphate from D-glyceraldehyde 3-phosphate and pyruvate
Step 1 of 1: 1-deoxy-D-xylulose-5-phosphate synthase (EC 2.2.1.7). Genes: dxs (D5F53_19100, A0A385TQ99)
  D-glyceraldehyde 3-phosphate + pyruvate + H(+) = 1-deoxy-D-xylulose 5-phosphate + CO2 [RHEA:12605]
